One subsystem of AGORA2 Variovorax paradoxus 110B, a genome-scale metabolic model of Variovorax paradoxus 110B, version 2.01: 20 reactions and 19 genes.

reaction | equation | compartment | EC | gene rule | PMID
L-aspartate oxidase | L-aspartate + Water + O2 -> Hydrogen peroxide + Ammonium + Oxaloacetate | cytosol | 1.4.3.16 | G369_RS0124095 | -
L-aspartate oxidase | L-aspartate + Nicotinamide adenine dinucleotide -> 2 proton + Iminoaspartate + Nicotinamide adenine dinucleotide - reduced | cytosol | 1.4.3.16 | G369_RS0101085 | -
quinolinate synthase | Dihydroxyacetone phosphate + Iminoaspartate -> 2 Water + hydrogenphosphate + quinolinate(2-) | cytosol | 4.1.99.- | G369_RS0124070 | -
Nicotinate-Nucleotide Diphosphorylase (Carboxylating) | 2 proton + 5-Phospho-alpha-D-ribose 1-diphosphate + quinolinate(2-) -> Carbon dioxide + Nicotinate D-ribonucleotide + Diphosphate | cytosol | 2.4.2.19 | G369_RS0124065 | -
Nicotinate-Nucleotide Adenylyltransferase | ATP + proton + Nicotinate D-ribonucleotide -> Deamino-NAD+ + Diphosphate | cytosol | 2.7.7.1, 2.7.7.18 | G369_RS0104900 | -
NAD synthase (nh3) | ATP + Deamino-NAD+ + Ammonium -> AMP + proton + Nicotinamide adenine dinucleotide + Diphosphate | cytosol | 6.3.1.5, 6.3.5.1 | G369_RS0105560 or G369_RS0132795 | -
NAD Synthase (Glutamine-Hydrolysing) | ATP + Deamino-NAD+ + L-glutamine + Water -> AMP + L-glutamate + proton + Nicotinamide adenine dinucleotide + Diphosphate | cytosol | 6.3.5.1 | G369_RS0105560 | -
Nicotinate-nucleotide dimethylbenzimidazole phosphoribosyltransferase | 5,6-Dimethylbenzimidazole + Nicotinate D-ribonucleotide -> N1-(5-Phospho-alpha-D-ribosyl)-5,6-dimethylbenzimidazole + proton + Nicotinate | cytosol | 2.4.2.21 | G369_RS0102475 | -
NAPRTase | proton + Nicotinate + 5-Phospho-alpha-D-ribose 1-diphosphate -> Nicotinate D-ribonucleotide + Diphosphate | cytosol | 2.4.2.11 | G369_RS0120300 | -
Nicotinate D-Ribonucleotide Phosphohydrolase | Water + Nicotinate D-ribonucleotide -> Nicotinate D-ribonucleoside + hydrogenphosphate | cytosol | 3.1.3.-, 3.1.3.5 | G369_RS0113350 or G369_RS0132640 | -
L-aspartate oxidase | L-aspartate + Fumarate -> proton + Iminoaspartate + Succinate | cytosol | 1.4.3.16 | - | -
L-aspartate oxidase | L-aspartate + O2 -> Hydrogen peroxide + proton + Iminoaspartate | cytosol | 1.4.3.16 | G369_RS0124095 | -
L-aspartate:nad[c]P+ oxidoreductase (deaminating) | L-aspartate + Nicotinamide adenine dinucleotide phosphate -> 2 proton + Iminoaspartate + Nicotinamide adenine dinucleotide phosphate - reduced | cytosol | 1.4.1.21 | G369_RS0101085 | -
NAD Kinase | ATP + Nicotinamide adenine dinucleotide -> ADP + proton + Nicotinamide adenine dinucleotide phosphate | cytosol | 2.7.1.23 | G369_RS0123165 | -
NAD kinase (dTTP) | dTTP + Nicotinamide adenine dinucleotide -> dTDP + proton + Nicotinamide adenine dinucleotide phosphate | cytosol | 2.7.1.23 | G369_RS0123165 | -
Nicotinamide Ribotide (NMN) Synthetase | proton + Nicotinamide + 5-Phospho-alpha-D-ribose 1-diphosphate -> NMN + Diphosphate | cytosol | 2.4.2.12 | G369_RS0129760 | -
nicotinamide-nucleotide adenylyltransferase | ATP + proton + NMN -> Nicotinamide adenine dinucleotide + Diphosphate | cytosol | 2.7.7.1, 2.7.7.18 | G369_RS0129765 | -
NMN phosphatase | ADP + proton + NMN -> ATP + N-Ribosylnicotinamide | cytosol | 3.1.3.2 | G369_RS0120830 | -
nicotinamidase | Water + Nicotinamide -> Nicotinate + Ammonium | cytosol | 3.5.1.19 | G369_RS0133385 | -
NAD(P) transhydrogenase (B-specific) | Nicotinamide adenine dinucleotide + Nicotinamide adenine dinucleotide phosphate - reduced <-> Nicotinamide adenine dinucleotide - reduced + Nicotinamide adenine dinucleotide phosphate | cytosol | 1.6.1.1 | (G369_RS0118755 or G369_RS0118750) or G369_RS0118760 | -

Genes: G369_RS0124095, G369_RS0101085, G369_RS0123165, G369_RS0105560, G369_RS0132795, G369_RS0120300, G369_RS0129765, G369_RS0120830, G369_RS0129760, G369_RS0133385, G369_RS0104900, G369_RS0102475, G369_RS0124065, G369_RS0113350, G369_RS0132640, G369_RS0124070, G369_RS0118755, G369_RS0118750, G369_RS0118760

Subsystem: NAD metabolism